# Porphyrin metabolism - Salegentibacter mishustinae
KEGG pathway smis00860
Organism: Salegentibacter mishustinae (Prokaryotes > Bacteria > Bacteroidota > Salegentibacter)
The steps and any description are KEGG's general ones. This genome's genes are matched to them by orthology.
Class: Metabolism > Metabolism of cofactors and vitamins

Porphyrins are a group of chemical compounds with the backbone ring structure consisting of four linked pyrrole units. Metal complexes of porphyrins, as well as those of corrinoids with the one-carbon shorter ring structure, play important biological roles. They include iron-containing heme, magnesium-containing chlorophyll, nickel-containing coenzyme F430 and cobalt-containing cobamide (such as vitamin B12 coenzyme) as shown in this map.

Heme biosynthesis, plants and bacteria, glutamate => heme (module M00121, complete in this genome)
(1) L-Glutamate => L-Glutamyl-tRNA(Glu). tRNA(Glu) + L-Glutamate + ATP <=> L-Glutamyl-tRNA(Glu) + Diphosphate + AMP (R05578, EC 6.1.1.17). Catalysed by glutamyl-tRNA synthetase: gltX (LDL76_05105).
(2) L-Glutamyl-tRNA(Glu) => (S)-4-Amino-5-oxopentanoate. L-Glutamyl-tRNA(Glu) + NADPH + H+ <=> (S)-4-Amino-5-oxopentanoate + tRNA(Glu) + NADP+ (R04109, EC 1.2.1.70). Catalysed by glutamyl-tRNA reductase: hemA (LDL76_05760).
(3) (S)-4-Amino-5-oxopentanoate => 5-Aminolevulinate. 5-Aminolevulinate <=> (S)-4-Amino-5-oxopentanoate (R02272, EC 5.4.3.8). Catalysed by glutamate-1-semialdehyde 2,1-aminomutase: hemL (LDL76_07540).
(4) 5-Aminolevulinate => Porphobilinogen. 2 5-Aminolevulinate <=> Porphobilinogen + 2 H2O (R00036, EC 4.2.1.24). Catalysed by porphobilinogen synthase: hemB (LDL76_05725).
(5) Porphobilinogen => Hydroxymethylbilane. 4 Porphobilinogen + H2O <=> Hydroxymethylbilane + 4 Ammonia (R00084, EC 2.5.1.61). Catalysed by hydroxymethylbilane synthase: hemC (LDL76_05755).
(6) Hydroxymethylbilane => Uroporphyrinogen III. Hydroxymethylbilane <=> Uroporphyrinogen III + H2O (R03165, EC 4.2.1.75). Catalysed by uroporphyrinogen-III synthase: LDL76_05750, LDL76_06710.
(7) Uroporphyrinogen III => Coproporphyrinogen III. Uroporphyrinogen III <=> Coproporphyrinogen III + 4 CO2 (R03197, EC 4.1.1.37). Catalysed by uroporphyrinogen decarboxylase: hemE (LDL76_05745).
(8) Coproporphyrinogen III => Protoporphyrinogen IX. Coproporphyrinogen III + Oxygen <=> Protoporphyrinogen IX + 2 CO2 + 2 H2O (R03220, EC 1.3.3.3). Catalysed by coproporphyrinogen III oxidase: hemF (LDL76_05735). Alternatively: Coproporphyrinogen III + 2 S-Adenosyl-L-methionine <=> Protoporphyrinogen IX + 2 CO2 + 2 L-Methionine + 2 5'-Deoxyadenosine (R06895, EC 1.3.98.3). Catalysed by oxygen-independent coproporphyrinogen III oxidase: hemN (LDL76_14870).
(9) Protoporphyrinogen IX => Protoporphyrin. Protoporphyrinogen IX + 3 Quinone <=> Protoporphyrin + 3 Hydroquinone (R09489, EC 1.3.5.3). Catalysed by menaquinone-dependent protoporphyrinogen oxidase: hemG (LDL76_11940). Alternatively: Protoporphyrinogen IX + 3 Acceptor <=> Protoporphyrin + 3 Reduced acceptor (R12605, EC 1.3.99.-). Catalysed by protoporphyrinogen IX oxidase: LDL76_05795.
(10) Protoporphyrin => Heme. Protoporphyrin + Fe2+ <=> Heme + 2 H+ (R00310, EC 4.98.1.1). Catalysed by protoporphyrin/coproporphyrin ferrochelatase: hemH (LDL76_05775).

Siroheme biosynthesis, glutamyl-tRNA => siroheme (module M00846, partly present)
(1) L-Glutamyl-tRNA(Glu) => (S)-4-Amino-5-oxopentanoate. Reaction R04109 (hemA), as in step 2 of module M00121.
(2) (S)-4-Amino-5-oxopentanoate => 5-Aminolevulinate. Reaction R02272 (hemL), as in step 3 of module M00121.
(3) 5-Aminolevulinate => Porphobilinogen. Reaction R00036 (hemB), as in step 4 of module M00121.
(4) Porphobilinogen => Hydroxymethylbilane. Reaction R00084 (hemC), as in step 5 of module M00121.
(5) Hydroxymethylbilane => Uroporphyrinogen III. Reaction R03165 (LDL76_05750, LDL76_06710), as in step 6 of module M00121.
(6) Uroporphyrinogen III => Precorrin 2. 2 S-Adenosyl-L-methionine + Uroporphyrinogen III <=> 2 S-Adenosyl-L-homocysteine + Precorrin 2 (R03194, EC 2.1.1.107). Catalysed by uroporphyrin-III C-methyltransferase: cobA (LDL76_08335).
(7) Precorrin 2 => Sirohydrochlorin. Precorrin 2 + NAD+ <=> Sirohydrochlorin + NADH + H+ (R03947, EC 1.3.1.76). Catalysed by precorrin-2 dehydrogenase: LDL76_08340.
(8) Sirohydrochlorin => Siroheme. Reaction R02864. No gene is listed for this step.

Further reactions
Cob(II)yrinate a,c diamide => Adenosyl cobyrinate a,c diamide. 2 ATP + 2 Cob(II)yrinate a,c diamide + [Reduced NADPH---hemoprotein reductase] <=> 2 Triphosphate + 2 Adenosyl cobyrinate a,c diamide + [Oxidized NADPH---hemoprotein reductase] (R12184, EC 2.5.1.17). Catalysed by cob(I)alamin adenosyltransferase: LDL76_10255.
Coproporphyrin III => Fe-coproporphyrin III. Fe-coproporphyrin III + 2 H+ <=> Coproporphyrin III + Fe2+ (R11329, EC 4.99.1.9). Catalysed by protoporphyrin/coproporphyrin ferrochelatase: hemH.
Cob(I)yrinate a,c diamide => Adenosyl cobyrinate a,c diamide. Cob(I)yrinate a,c diamide + ATP <=> Adenosyl cobyrinate a,c diamide + Triphosphate (R05220, EC 2.5.1.17). Catalysed by cob(I)alamin adenosyltransferase: LDL76_10255.
Uroporphyrinogen I => Coproporphyrinogen I. Uroporphyrinogen I <=> Coproporphyrinogen I + 4 CO2 (R04972, EC 4.1.1.37). Catalysed by uroporphyrinogen decarboxylase: hemE.
Protoporphyrin => Magnesium protoporphyrin. ATP + Protoporphyrin + Magnesium cation + H2O <=> ADP + Orthophosphate + Magnesium protoporphyrin + 2 H+ (R03877, EC 6.6.1.1). Catalysed by magnesium chelatase subunit I: LDL76_15905.
Heme => Heme O. Heme + H2O + trans,trans-Farnesyl diphosphate <=> Heme O + Diphosphate (R07411, EC 2.5.1.141). Catalysed by heme o synthase: cyoE (LDL76_03555).
Heme O => Heme A. Heme O + H2O + 2 Acceptor <=> Heme A + 2 Reduced acceptor (R07412, EC 1.17.99.9). Catalysed by heme a synthase: LDL76_10760.
Cob(I)alamin => Cobamide coenzyme. ATP + Cob(I)alamin <=> Triphosphate + Cobamide coenzyme (R01492, EC 2.5.1.17). Catalysed by cob(I)alamin adenosyltransferase: LDL76_10255.
Cobinamide => Adenosyl cobinamide. ATP + Cobinamide <=> Triphosphate + Adenosyl cobinamide (R07268, EC 2.5.1.17). Catalysed by cob(I)alamin adenosyltransferase: LDL76_10255.

Compounds on the reference map, across all species
L-Glutamate; Heme; Glycine; L-Threonine; Cobamide coenzyme; 5-Aminolevulinate; Bilirubin; Biliverdin; Cytochrome c; Cob(II)alamin; Siroheme; Cob(I)alamin; Porphobilinogen; Aquacob(III)alamin; Hydroxymethylbilane; Uroporphyrinogen III; Protoporphyrinogen IX; Hemoglobin; Chlorophyllide; Protoporphyrin; Precorrin 2; Uroporphyrin III; 4,5-Dioxopentanoate; Cyanocobalamin; Protochlorophyllide; L-Glutamyl-tRNA(Glu); Transferrin[Fe(II)]2; Dimethylbenzimidazole; Transferrin[Fe(III)]2; (R)-1-Aminopropan-2-ol; Coproporphyrinogen III; Aminoimidazole ribotide; Magnesium protoporphyrin; (S)-4-Amino-5-oxopentanoate; D-1-Aminopropan-2-ol O-phosphate; Magnesium protoporphyrin monomethyl ester; N1-(5-Phospho-alpha-D-ribosyl)-5,6-dimethylbenzimidazole; Chlorophyll a; Chlorophyll b; Uroporphyrinogen I; Uroporphyrin I; Coproporphyrinogen I; Coproporphyrin I; Coproporphyrin III; Precorrin 3A; Cobyrinate; Cobinamide; alpha-Ribazole; Coenzyme F430; Sirohydrochlorin; Apoferritin; Apotransferrin; Oxyhemoglobin; Myoglobin; Cytochrome a; Catalase; Peroxidase; (3Z)-Phycocyanobilin; Bilirubin beta-diglucuronide; L-Urobilinogen; I-Urobilinogen; D-Urobilinogen; L-Urobilin; Urobilin; D-Urobilin; Pheophytin a; Bacteriopheophytin; (3Z)-Phycoerythrobilin; (3Z)-Phytochromobilin; Precorrin 6Y; Precorrin 6X; Hydrogenobyrinate; Precorrin 3B; Precorrin 4; Precorrin 8X; Precorrin 5; Hydrogenobyrinate a,c diamide; Cob(II)yrinate a,c diamide; Cob(I)yrinate a,c diamide; Adenosyl cobyrinate a,c diamide; Adenosyl cobyrinate hexaamide; Adenosyl cobinamide; Adenosyl cobinamide phosphate; Adenosine-GDP-cobinamide; Bacteriochlorophyll a; Bacteriochlorophyll b; Cobalt-sirohydrochlorin; Cobalt-precorrin 4; Cobalt-precorrin 6; Cobalt-dihydro-precorrin 6; Cobalt-precorrin 8; 15,16-Dihydrobiliverdin; 13(1)-Hydroxy-magnesium-protoporphyrin IX 13-monomethyl ester; 13(1)-Oxo-magnesium-protoporphyrin IX 13-monomethyl ester; Divinylprotochlorophyllide; Divinyl chlorophyllide a; Divinylchlorophyll a; Zn-Bacteriochlorophyll a; L-Threonine O-3-phosphate; Fe2+; Fe3+; Heme A; Heme O; Cobalt-precorrin 5A; Cobalt-precorrin 5B; Cobalt-precorrin 7; 7(1)-Hydroxychlorophyllide a; Chlorophyllide b; Cobalt-factor III; Pheophorbide a; Red chlorophyll catabolite; Pyropheophorbide a; Primary fluorescent chlorophyll catabolite; 7(1)-Hydroxychlorophyll a; 3-Vinylbacteriochlorophyllide a; 3-Hydroxyethylbacteriochlorophyllide a; 3-Hydroxyethylchlorophyllide a; Bacteriochlorophyllide a; Bacteriochlorophyllide b; 8-Ethyl-12-methyl-3-vinylbacteriochlorophyllide d; Bacteriochlorophyllide d; Bacteriochlorophyllide c; Bacteriochlorophyll d; Bacteriochlorophyll c; Ferritin; 5-Oxo-delta-bilirubin; Geranylgeranyl bacteriochlorophyllide a; Fe-coproporphyrin III; 8,12-Diethyl-3-vinylbacteriochlorophyllide d; 12-Ethyl-8-propyl-3-vinylbacteriochlorophyllide d; 12-Ethyl-8-isobutyl-3-vinylbacteriochlorophyllide d; 8-Ethyl-12-methylbacteriochlorophyllide d; 8,12-Diethylbacteriochlorophyllide d; 12-Ethyl-8-propylbacteriochlorophyllide d; 12-Ethyl-8-isobutylbacteriochlorophyllide d; Geranylgeranyl bacteriochlorophyllide b; Nickel-sirohydrochlorin; Nickel-sirohydrochlorin a,c-diamide; 15,17(3)-Seco-F430-17(3)-acid; Bacteriochlorophyllide e; Biliverdin-IX-delta; Biliverdin-IX-beta; 5-Hydroxybenzimidazole; 12,18-Didecarboxysiroheme; Dihydro-heme d1; Heme d1; 5-Methoxybenzimidazole; 5-Methoxy-6-methylbenzimidazole

Modules complete in this genome
Heme biosynthesis, plants and bacteria, glutamate => heme (M00121)

Related pathways
Purine metabolism; Alanine, aspartate and glutamate metabolism; Glycine, serine and threonine metabolism; Riboflavin metabolism
